# Protein biosynthesis > organelle machinery > plastidial ribosome > small ribosomal subunit proteome > component psRPS20

Organism: Erigeron canadensis
Source: MapMan bin assignment (PLAZA 5.0)

Genes assigned to this bin (1):
- ECA234G0345

Identifier: 17.7.2.2.20
Parent bin: Protein biosynthesis > organelle machinery > plastidial ribosome > small ribosomal subunit proteome
